Selenocysteinyl-tRNA(Sec) biosynthesis in Halomonas caseinilytica

Class: Aminoacyl-tRNA biosynthesis. Proteins placed by automatic annotation (unreviewed entries).

Sub-pathway: L-seryl-tRNA(Sec) from L-serine and tRNA(Sec)
Step 1 of 1: serine--tRNA ligase (EC 6.1.1.11). Genes: serS (SAMN05192556_1012, A0A1M6MDK7)
  tRNA(Ser) + L-serine + ATP = L-seryl-tRNA(Ser) + AMP + diphosphate + H(+) [RHEA:12292]
  tRNA(Sec) + L-serine + ATP = L-seryl-tRNA(Sec) + AMP + diphosphate + H(+) [RHEA:42580]
